L-arginine biosynthesis in Neobacillus thermocopriae

Class: Amino-acid biosynthesis. Proteins placed by automatic annotation (unreviewed entries).

Sub-pathway: N(2)-acetyl-L-ornithine from L-glutamate
Step 1 of 4: amino-acid N-acetyltransferase (EC 2.3.1.1); glutamate N-acetyltransferase (EC 2.3.1.35). Genes: argJ (G4Z05_09125, A0A6B3TR46)
  L-glutamate + acetyl-CoA = N-acetyl-L-glutamate + CoA + H(+) [RHEA:24292]
  N(2)-acetyl-L-ornithine + L-glutamate = N-acetyl-L-glutamate + L-ornithine [RHEA:15349]
Step 2 of 4: acetylglutamate kinase (EC 2.7.2.8). Genes: argB (G4Z05_09120, A0A6B3TTQ2)
  N-acetyl-L-glutamate + ATP = N-acetyl-L-glutamyl 5-phosphate + ADP [RHEA:14629]
Step 3 of 4: N-acetyl-gamma-glutamyl-phosphate reductase (EC 1.2.1.38). Genes: argC (G4Z05_09130, A0A6B3TRR7)
  N-acetyl-L-glutamate 5-semialdehyde + phosphate + NADP(+) = N-acetyl-L-glutamyl 5-phosphate + NADPH + H(+) [RHEA:21588]
Step 4 of 4: acetylornithine transaminase (EC 2.6.1.11). Genes: argD (G4Z05_09115, A0A6B3TRI3)
  N(2)-acetyl-L-ornithine + 2-oxoglutarate = N-acetyl-L-glutamate 5-semialdehyde + L-glutamate [RHEA:18049]

Sub-pathway: carbamoyl phosphate from bicarbonate
Step 1 of 1: carbamoyl-phosphate synthase (glutamine-hydrolyzing) (EC 6.3.5.5). Genes: carA (G4Z05_01820, A0A6B3TL62), carA (G4Z05_09110, A0A6B3TPY3)
  hydrogencarbonate + L-glutamine + 2 ATP + H2O = carbamoyl phosphate + L-glutamate + 2 ADP + phosphate + 2 H(+) [RHEA:18633]
  L-glutamine + H2O = L-glutamate + NH4(+) [RHEA:15889]
Step 1 of 1: carbamoyl-phosphate synthase (glutamine-hydrolyzing) (EC 6.3.5.5); carbamoyl-phosphate synthase (ammonia) (EC 6.3.4.16). Genes: carB (G4Z05_01825, A0A6B3TL20), carB (G4Z05_09105, A0A6B3TPY6)
  hydrogencarbonate + L-glutamine + 2 ATP + H2O = carbamoyl phosphate + L-glutamate + 2 ADP + phosphate + 2 H(+) [RHEA:18633]
  hydrogencarbonate + NH4(+) + 2 ATP = carbamoyl phosphate + 2 ADP + phosphate + 2 H(+) [RHEA:18029]

Sub-pathway: L-arginine from L-ornithine and carbamoyl phosphate
Step 2 of 3: argininosuccinate synthase (EC 6.3.4.5). Genes: argG (G4Z05_09095, A0A6B3TQX7)
  L-citrulline + L-aspartate + ATP = 2-(N(omega)-L-arginino)succinate + AMP + diphosphate + H(+) [RHEA:10932]
Step 3 of 3: argininosuccinate lyase (EC 4.3.2.1). Genes: argH (G4Z05_09090, A0A6B3TSP9)
  2-(N(omega)-L-arginino)succinate = fumarate + L-arginine [RHEA:24020]

Not placed at a step:
Other members. Genes: argR (G4Z05_07640, A0A6B3TP46)
